Mureine biosynthesis in Formicincola oecophyllae F3b2

Genome GCF_006542395.2 (Alphaproteobacteria); 11 of 11 orthologous groups present.

- MurA, UDP-N-acetylglucosamine enolpyruvyl transferase (COG0766; EC 2.5.1.7): E3E12_RS02890 (WP_141442966.1, 423 aa)
- MurB, UDP-N-acetylmuramate dehydrogenase (COG0812; 1.3.1.98): E3E12_RS01025 (WP_141442654.1, 321 aa)
- MurC, UDP-N-acetylmuramate-alanine ligase (COG0773; EC 6.3.2.8): E3E12_RS01020 (WP_141442653.1, 477 aa)
- MurD, UDP-N-acetylmuramoylalanine-D-glutamate ligase (COG0771; EC 6.3.2.9): E3E12_RS01005 (WP_141442651.1, 490 aa)
- MurE, UDP-N-acetylmuramyl tripeptide synthase (COG0769; EC 6.3.2.13): E3E12_RS00990 (WP_141442648.1, 533 aa)
- MurF, UDP-N-acetylmuramyl pentapeptide synthase (COG0770; EC 6.3.2.10): E3E12_RS00995 (WP_141442649.1, 525 aa)
- Rfe, UDP-N-acetylmuramyl pentapeptide phosphotransferase/UDP-N-acetylglucosamine-1-phosphate transferase (COG0472; EC 2.7.8.13): E3E12_RS01000 (WP_141442650.1, 363 aa)
- MurG, UDP-N-acetylglucosamine:LPS N-acetylglucosamine transferase (COG0707; EC 2.4.1.227): E3E12_RS01015 (WP_240810528.1, 414 aa)
- MurI, Glutamate racemase (COG0796; EC 5.1.1.3): E3E12_RS00325 (WP_240810512.1, 309 aa)
- DdlA, D-alanine-D-alanine ligase (COG1181; EC 6.3.2.4): E3E12_RS01030 (WP_168194339.1, 355 aa)
- Alr, Alanine racemase (COG0787; EC 5.1.1.1): E3E12_RS00050 (WP_141442503.1, 387 aa)
